Organism: Oryza brachyantha
Source: MapMan bin assignment (PLAZA 5.0)

Beta-1,3-galactosidase (2):
OB01G48050, OB12G18130

MapMan bin: Cell wall organisation > hemicellulose > arabinogalactan > modification
Identifier: 21.2.5.2
Parent bin: Cell wall organisation > hemicellulose > arabinogalactan
Child terms with annotated genes: Cell wall organisation > hemicellulose > arabinogalactan > modification > beta-1,3-galactosidase (GH43) (2)
